Vesicle trafficking > post-Golgi trafficking > target membrane fusion > membrane fusion complexes > R-type SNARE longin components > VAMP7-group component
Eragrostis curvula, MapMan bin assignment (PLAZA 5.0)

Identifier: 22.3.5.1.5.1
Parent bin: Vesicle trafficking > post-Golgi trafficking > target membrane fusion > membrane fusion complexes > R-type SNARE longin components

Genes assigned to this bin (13):
EJB05_00038, EJB05_03993, EJB05_07916, EJB05_10364, EJB05_13271, EJB05_14820, EJB05_19323, EJB05_19362, EJB05_45974, EJB05_45975, EJB05_47645, EJB05_47660, EJB05_51821
